Organism: Saccharomonospora xinjiangensis XJ-54. Proteins placed by automatic annotation (unreviewed entries).

Sub-pathway: L-glutamate 5-semialdehyde from L-glutamate
Step 1 of 2: glutamate 5-kinase (EC 2.7.2.11). Genes: proB (SacxiDRAFT_0706, I0UYM2)
  L-glutamate + ATP = L-glutamyl 5-phosphate + ADP [RHEA:14877]

Sub-pathway: L-proline from L-glutamate 5-semialdehyde
Step 1 of 1: pyrroline-5-carboxylate reductase (EC 1.5.1.2). Genes: proC (SacxiDRAFT_1753, I0V1J2)
  L-proline + NAD(+) = (S)-1-pyrroline-5-carboxylate + NADH + 2 H(+) [RHEA:14105]
  L-proline + NADP(+) = (S)-1-pyrroline-5-carboxylate + NADPH + 2 H(+) [RHEA:14109]

Not placed at a step:
Other members. Genes: SacxiDRAFT_3790 (I0V780)

Pathway: L-proline biosynthesis (amino-acid biosynthesis) in Saccharomonospora xinjiangensis XJ-54.
